# Apelin signaling pathway - Colius striatus (speckled mousebird)
KEGG pathway csti04371
Organism: Colius striatus (speckled mousebird) (Eukaryotes > Animals > Birds > other Telluraves)
Genes are placed on KEGG's reference pathway by orthology. The organism may not use every step.
Class: Environmental Information Processing > Signal transduction

Apelin is an endogenous peptide capable of binding the apelin receptor (APJ), which was originally described as an orphan G-protein-coupled receptor. Apelin and APJ are widely expressed in various tissues and organ systems. They are implicated in different key physiological processes such as angiogenesis, cardiovascular functions, cell proliferation and energy metabolism regulation. On the other hand, this ligand receptor couple is also involved in several pathologies including diabetes, obesity, cardiovascular disease and cancer.

## Interactions and regulation (reference wiring, genes placed by orthology)
Key: -> activation, -| inhibition, => induced expression, =| repressed expression, --- binding, -+- dissociation, ..> indirect effect, -/- lost interaction, ... state change.
Calcium cation -> CALML4 group (CALML4, CALM2, CALM1, 104555353 [CALM])
CALML4 group -> MYLK3/MYLK4/104552387 [MYLK]; NOS1/NOS2
MYLK3/MYLK4/104552387 [MYLK] -> MYL3/104556798 [MYL2] (phosphorylation)
NOS1/NOS2 -> Nitric oxide
GNAI3 group (GNAI3, GNAI1, GNB1, GNB3, GNB4, GNB5, GNG2, GNG4, GNG5, GNG7, GNG10, GNG11, GNG12, GNG13, GNGT2, 104556128 [GNG7]) -> PIK3CG
GNAI3 group -| ADCY1/ADCY7/ADCY9
ADCY1/ADCY7/ADCY9 -> 3',5'-Cyclic AMP
3',5'-Cyclic AMP -> PRKACB
PIK3CG ..> AKT1/AKT2/AKT3 (phosphorylation)
AKT1/AKT2/AKT3 -> NOS1/NOS2; MAPK1; PDE3B (phosphorylation)
AKT1/AKT2/AKT3 -> MTOR (indirect effect)
MTOR -> RPS6KB1 (phosphorylation)
RPS6KB1 -> RPS6
MAPK1 -> RPS6KB1
MAPK1 => EGR1; JAG1
EGR1 => SPP1
PDE3B -| 3',5'-Cyclic AMP
JAG1 => CCND1
APELA =| TGFBR1
TGFBR1 -> SMAD2/SMAD3
SMAD2/SMAD3 --- SMAD4
GNB1 group (GNB1, GNB3, GNB4, GNB5, GNG2, GNG4, GNG5, GNG7, GNG10, GNG11, GNG12, GNG13, GNGT2, 104556128 [GNG7]) -> PRKAA2 group (PRKAA2, PRKAA1, PRKAB1, PRKAB2, PRKAG2); HRAS group (HRAS, KRAS, NRAS, RRAS2, MRAS); PLCB2/PLCB1
PLCB2/PLCB1 -> D-myo-Inositol 1,4,5-trisphosphate; Diacylglycerol
D-myo-Inositol 1,4,5-trisphosphate -> ITPR1
HRAS group -> RAF1
RAF1 -> MAP2K1/MAP2K2 (phosphorylation)
MAP2K1/MAP2K2 -> MAPK1 (phosphorylation)
MAPK1 -> RPS6KB1 (phosphorylation)
MAPK1 -> SLC9A1
PRKAA2 group => PLIN1
PRKAA2 group => PPARGC1A; KLF2 (indirect effect)
PPARGC1A => TFAM
KLF2 => NOS1/NOS2
PIK3C3/PIK3R4 --- BECN1
BECN1 -> MAP1LC3C group (MAP1LC3C, MAP1LC3B, MAP1LC3A, 104560583 [MAP1LC])
GNA13 group (GNA13, GNB1, GNB3, GNB4, GNB5, GNG2, GNG4, GNG5, GNG7, GNG10, GNG11, GNG12, GNG13, GNGT2, 104556128 [GNG7]) -> CAMK4/104563992 [CAMK4] (indirect effect)
the complex of SMAD4 + SMAD2/SMAD3 => ACTA2; CCN2/104556659 [CTGF]
MEF2A/MEF2C => KLF2
PLAT -| Fibrin

## Genes
ADCY1 (104559934): LOW QUALITY PROTEIN: adenylate cyclase type 1-like [K08041; EC 4.6.1.1]
ADCY7 (104553421): adenylate cyclase type 7-like [K08047; EC 4.6.1.1]
ADCY9 (104562692): adenylate cyclase type 9 [K08049; EC 4.6.1.1]
PRKACB (104555809): cAMP-dependent protein kinase catalytic subunit beta isoform X1 [K04345; EC 2.7.11.11]
APELA (104561288): apelin receptor early endogenous ligand-like [K25355]
GNAI3 (104550106): guanine nucleotide-binding protein G(k) subunit alpha [K04630]
GNAI1 (104556599): guanine nucleotide-binding protein G(i) subunit alpha-1 isoform X1 [K04630]
GNB1 (104559831): guanine nucleotide-binding protein G(I)/G(S)/G(T) subunit beta-1 [K04536]
GNB3 (104563839): guanine nucleotide-binding protein G(I)/G(S)/G(T) subunit beta-3 isoform X1 [K07825]
GNB4 (104556116): guanine nucleotide-binding protein subunit beta-4 isoform X1 [K04538]
GNB5 (104550809): guanine nucleotide-binding protein subunit beta-5 [K04539]
GNG2 (104555004): guanine nucleotide-binding protein G(I)/G(S)/G(O) subunit gamma-2 [K07826]
GNG4 (104561362): guanine nucleotide-binding protein G(I)/G(S)/G(O) subunit gamma-4 [K04541]
GNG5 (104549813): guanine nucleotide-binding protein G(I)/G(S)/G(O) subunit gamma-5 [K04542]
GNG7 (104549812): guanine nucleotide-binding protein G(I)/G(S)/G(O) subunit gamma-7 [K04543]
104556128: guanine nucleotide-binding protein G(I)/G(S)/G(O) subunit gamma-7-like [K04543]
GNG10 (104553221): guanine nucleotide-binding protein G(I)/G(S)/G(O) subunit gamma-10 [K04545]
GNG11 (104560486): guanine nucleotide-binding protein G(I)/G(S)/G(O) subunit gamma-11 [K04546]
GNG12 (104554198): guanine nucleotide-binding protein G(I)/G(S)/G(O) subunit gamma-12 [K04347]
GNG13 (104553701): guanine nucleotide-binding protein G(I)/G(S)/G(O) subunit gamma-13 [K04547]
GNGT2 (104550295): guanine nucleotide-binding protein G(I)/G(S)/G(O) subunit gamma-T2 [K04549]
PLCB2 (104552850): 1-phosphatidylinositol 4,5-bisphosphate phosphodiesterase beta-2-like [K05858; EC 3.1.4.11]
PLCB1 (104557540): 1-phosphatidylinositol 4,5-bisphosphate phosphodiesterase beta-1 [K05858; EC 3.1.4.11]
ITPR1 (104561079): LOW QUALITY PROTEIN: inositol 1,4,5-trisphosphate receptor type 1 [K04958]
CALML4 (104549992): calmodulin-like protein 4 [K02183]
CALM2 (104553129): calmodulin [K02183]
104555353: calmodulin, striated muscle-like [K02183]
CALM1 (104563365): LOW QUALITY PROTEIN: calmodulin-A-like [K02183]
NOS1 (104560255): nitric oxide synthase, brain [K13240; EC 1.14.13.39]
NOS2 (104553108): nitric oxide synthase, inducible [K13241; EC 1.14.13.39]
SLC9A1 (104552837): sodium/hydrogen exchanger 1 [K05742]
SLC8A3 (104555243): sodium/calcium exchanger 3 [K05849]
SLC8A1 (104558943): sodium/calcium exchanger 1 [K05849]
104552387: myosin light chain kinase, smooth muscle-like [K00907; EC 2.7.11.18]
MYLK3 (104552519): myosin light chain kinase 3 [K00907; EC 2.7.11.18]
MYLK4 (104557436): myosin light chain kinase 3-like [K00907; EC 2.7.11.18]
104556798: myosin regulatory light chain 2A, cardiac muscle isoform-like [K10351]
MYL3 (104554256): myosin light chain 1, cardiac muscle [K12749]
HRAS (104559677): GTPase HRas [K02833]
KRAS (104563088): GTPase KRas isoform X1 [K07827]
NRAS (104551897): GTPase NRas [K07828]
RRAS2 (104551836): ras-related protein R-Ras2 [K07830]
MRAS (104550398): ras-related protein M-Ras [K07831]
RAF1 (104559299): RAF proto-oncogene serine/threonine-protein kinase isoform X1 [K04366; EC 2.7.11.1]
MAP2K1 (104560517): dual specificity mitogen-activated protein kinase kinase 1 [K04368; EC 2.7.12.2]
MAP2K2 (104554578): dual specificity mitogen-activated protein kinase kinase 2 [K04369; EC 2.7.12.2]
MAPK1 (104552957): LOW QUALITY PROTEIN: mitogen-activated protein kinase 1-like [K04371; EC 2.7.11.24]
RPS6KB1 (104550423): ribosomal protein S6 kinase beta-1 isoform X1 [K04688; EC 2.7.11.1]
RPS6 (104551676): 40S ribosomal protein S6 [K02991]
PIK3CG (104549153): phosphatidylinositol 4,5-bisphosphate 3-kinase catalytic subunit gamma isoform [K21289; EC 2.7.1.153]
AKT1 (104558346): RAC-alpha serine/threonine-protein kinase [K04456; EC 2.7.11.1]
AKT2 (104559631): RAC-beta serine/threonine-protein kinase [K04456; EC 2.7.11.1]
AKT3 (104563100): RAC-gamma serine/threonine-protein kinase [K04456; EC 2.7.11.1]
MTOR (104563287): serine/threonine-protein kinase mTOR [K07203; EC 2.7.11.1]
EGR1 (104561703): LOW QUALITY PROTEIN: early growth response protein 1-B-like [K09203]
SPP1 (104557835): osteopontin [K06250]
JAG1 (104555759): protein jagged-1 [K06052]
CCND1 (104552006): G1/S-specific cyclin-D1 [K04503]
PDE3B (104560570): LOW QUALITY PROTEIN: cGMP-inhibited 3',5'-cyclic phosphodiesterase B [K13296; EC 3.1.4.17]
PIK3C3 (104554577): phosphatidylinositol 3-kinase catalytic subunit type 3 [K00914; EC 2.7.1.137]
PIK3R4 (104555477): phosphoinositide 3-kinase regulatory subunit 4 [K08333; EC 2.7.11.1]
BECN1 (104561765): beclin-1 [K08334]
MAP1LC3C (104550147): microtubule-associated proteins 1A/1B light chain 3C-like [K10435]
MAP1LC3B (104556644): microtubule-associated proteins 1A/1B light chain 3B-like [K10435]
104560583: microtubule-associated proteins 1A/1B light chain 3C-like [K10435]
MAP1LC3A (104563238): microtubule-associated proteins 1A/1B light chain 3A [K10435]
PRKAA2 (104553168): 5'-AMP-activated protein kinase catalytic subunit alpha-2 [K07198; EC 2.7.11.31]
PRKAA1 (104562120): 5'-AMP-activated protein kinase catalytic subunit alpha-1 [K07198; EC 2.7.11.31]
PRKAB1 (104551347): 5'-AMP-activated protein kinase subunit beta-1 [K07199]
PRKAB2 (104558208): 5'-AMP-activated protein kinase subunit beta-2 [K07199]
PRKAG2 (104549823): 5'-AMP-activated protein kinase subunit gamma-2 [K07200]
PLIN1 (104563075): perilipin-1 [K08768]
PPARGC1A (104563117): peroxisome proliferator-activated receptor gamma coactivator 1-alpha [K07202]
TFAM (104550960): transcription factor A, mitochondrial [K11830]
KLF2 (104562653): LOW QUALITY PROTEIN: Krueppel-like factor 2 [K17845]
GNA13 (104556662): guanine nucleotide-binding protein subunit alpha-13 [K04639]
CAMK4 (104555091): calcium/calmodulin-dependent protein kinase type IV-like [K05869; EC 2.7.11.17]
104563992: calcium/calmodulin-dependent protein kinase type IV-like [K05869; EC 2.7.11.17]
MEF2A (104555419): myocyte-specific enhancer factor 2A [K09260]
MEF2C (104558477): myocyte-specific enhancer factor 2C isoform X1 [K04454]
TGFBR1 (104550712): TGF-beta receptor type-1 [K04674; EC 2.7.11.30]
SMAD2 (104555523): mothers against decapentaplegic homolog 2 [K04500]
SMAD3 (104554289): mothers against decapentaplegic homolog 3 [K23605]
SMAD4 (104563810): mothers against decapentaplegic homolog 4 [K04501]
ACTA2 (104552930): actin, aortic smooth muscle isoform X1 [K12313]
104556659: protein NOV-like [K06827]
CCN2 (104562826): connective tissue growth factor [K06827]
AGTR1 (104552644): type-1 angiotensin II receptor [K04166]
PLAT (104562188): tissue-type plasminogen activator [K01343; EC 3.4.21.68]
